Xylene degradation - Paenisporosarcina antarctica
KEGG pathway panc00622
Organism: Paenisporosarcina antarctica (Prokaryotes > Bacteria > Bacilli > Paenisporosarcina)
Derived from the reference map by orthology, which does not show that the pathway is active here.
Class: Metabolism > Xenobiotics biodegradation and metabolism

## Reactions
- 4-Methylcatechol => 2-Hydroxy-5-methyl-cis,cis-muconic semialdehyde. 4-Methylcatechol + Oxygen <=> 2-Hydroxy-5-methyl-cis,cis-muconic semialdehyde (R05295, EC 1.13.11.2). Catalysed by catechol 2,3-dioxygenase: E2636_14660.
- 2-Hydroxy-5-methyl-cis,cis-muconate <=> 2-Oxo-5-methyl-cis-muconate (R05389, EC 5.3.2.6). Catalysed by 4-oxalocrotonate tautomerase: E2636_01475, E2636_13745.
- 2,3-Dihydroxytoluene => 2-Hydroxy-6-keto-2,4-heptadienoate. 2,3-Dihydroxytoluene + Oxygen <=> 2-Hydroxy-6-keto-2,4-heptadienoate (R04089, EC 1.13.11.2). Catalysed by catechol 2,3-dioxygenase: E2636_14660.
